A KEGG organism pathway
Organism: Ursus arctos (brown bear) (Eukaryotes > Animals > Mammals > Carnivora)
Projected from a reference pathway through KEGG orthologs, so not all of it need apply to this organism.

Interactions and regulation (reference wiring, genes placed by orthology):
  F7 activates Coagulation factor VIIa.
  C3 activates Complement C3(H2O).
  The complex of Complement C3(H2O) + CFD activates Complement C3(H2O)/Complement factor Bb.
  Complement C3(H2O)/Complement factor Bb activates C3.
  C3 activates Complement component 3b.
  SERPINC1/SERPINA5 inhibits Coagulation factor IXa.
  The complex of Coagulation factor IXa + Coagulation factor VIIIa activates F10.
  F10 activates Coagulation factor Xa.
  VWF activates Coagulation factor VIIIa.
  SERPINC1/SERPING1 inhibits Coagulation factor XIa, Coagulation factor XIIa and Plasma kallikrein.
  Coagulation factor XIIa activates F11 and KLKB1.
  F11 activates Coagulation factor XIa.
  Coagulation factor XIa activates F9.
  F9 activates Coagulation factor IXa.
  KLKB1 activates Plasma kallikrein.
  Plasma kallikrein activates F12, KNG1 and PLG.
  F12 activates Coagulation factor XIIa.
  KNG1 activates Bradykinin.
  Bradykinin activates BDKRB1/BDKRB2.
  PLG activates Plasmin.
  Plasmin activates C3 and C5.
  C3 activates C3a anaphylatoxin.
  C3a anaphylatoxin activates C3AR1.
  C5 activates Complement component 5b and C5a anaphylatoxin.
  C5a anaphylatoxin activates C5AR1.
  SERPING1 inhibits C1QA group (C1QA, C1QB, C1QC, C1R, C1S) and the complex of MBL2 + MASP1/MASP2.
  C1QA group activates 113243734 [C4] and C2.
  113243734 [C4] activates Complement component 4b/Complement component 2a.
  Complement component 4b/Complement component 2a activates C3.
  C2 activates Complement component 4b/Complement component 2a.
  The complex of MBL2 + MASP1/MASP2 activates 113243734 [C4] and C2.
  CFD activates the complex of Complement C3(H2O) + CFB.
  TFPI inhibits Coagulation factor VIIa and Coagulation factor Xa.
  The complex of F3 + Coagulation factor VIIa activates F10.
  The complex of Coagulation factor Xa + Coagulation factor Va activates F2.
  F2 activates Thrombin.
  Thrombin activates FGA/FGB/FGG, F13A1/F13B, F2RL1/F2R, F2RL2/F2RL3, CPB2, C3 and C5.
  F13A1/F13B activates Coagulation factor XIIIa.
  CPB2 inhibits Plasmin.
  FGA/FGB/FGG activates Fibrin.
  F5 activates Coagulation factor Va.
  SERPINA5 inhibits APC.
  APC inhibits SERPINE1 group (SERPINE1, SERPINB2, SERPINA5, SERPINE2).
  APC activates F2RL1/F2R.
  SERPINE1 group inhibits PLAT and PLAU.
  PLAU activates PLG and PLAUR.
  PLAT activates PLG.
  The complex of Complement component 3b + CFD activates Complement component 3b/Complement factor Bb.
  Complement component 3b/Complement factor Bb activates C3.
  CFD activates the complex of Complement component 3b + CFB.
  CFHR5/113262765 [CFHR1_2_3] inhibits CFH/125283496 [CFH].
  SERPINC1/SERPINA5 inhibits Coagulation factor Xa.
  The complex of Thrombin + THBD + PROCR activates PROC.
  PROC activates APC.
  The complex of APC + PROS1 inhibits Coagulation factor Va and Coagulation factor VIIIa.
  113257917 [A2M] inhibits PLAU.
  SERPING1/113267162 [SERPINA1]/113267312 [SERPINA1] inhibits PLAU.
  The complex of C4BPA group (C4BPA, C4BPB, 125283452 [CD46], 130541820 [CD46]) + CFI activates Complement component 4b.
  Complement component 4b/Complement component 2a/Complement component 3b activates C5.
  Complement component 3b/Complement factor Bb activates C5.
  The complex of CFI + CFH group (CFH, 125283496 [CFH], 125283452 [CD46], 130541820 [CD46]) activates Complement component 3b.
  Complement component 3b activates VSIG4.
  SERPINC1 group (SERPINC1, SERPINA5, SERPIND1, SERPINE2) inhibits Thrombin.
  113257917 [A2M] inhibits Thrombin.
  113257917 [A2M] inhibits Plasmin.
  SERPINF2 group (SERPINF2, SERPINE2, SERPING1, 113267162 [SERPINA1], 113267312 [SERPINA1]) inhibits Plasmin.
  CD59 inhibits Complement component 5b.
  CFI activates Complement iC3b.
  Complement iC3b activates VSIG4, CR2, ITGAM/ITGB2 and ITGAX/ITGB2.
  Complement component 3d activates CR2.
  CLU inhibits Complement component 5b.
  VTN inhibits the complex of C6 group (C6, C7, C8A, C8B, C9) + Complement component 5b.

Genes:
  CPB2 (113251347): carboxypeptidase B2 [K01300; EC 3.4.17.20]
  F2 (113264978): prothrombin [K01313; EC 3.4.21.5]
  F10 (113247589): coagulation factor X isoform X2 [K01314; EC 3.4.21.6]
  PLG (113259627): plasminogen isoform X1 [K01315; EC 3.4.21.7]
  F7 (113247584): coagulation factor VII isoform X1 [K01320; EC 3.4.21.21]
  F9 (113241876): coagulation factor IX [K01321; EC 3.4.21.22]
  F11 (113262289): coagulation factor XI isoform X1 [K01323; EC 3.4.21.27]
  KLKB1 (113262285): plasma kallikrein [K01324; EC 3.4.21.34]
  F12 (113264151): coagulation factor XII isoform X2 [K01328; EC 3.4.21.38]
  C1R (113257944): complement C1r subcomponent [K01330; EC 3.4.21.41]
  C1S (113257945): complement C1s subcomponent [K01331; EC 3.4.21.42]
  C2 (113243740): complement C2 [K01332; EC 3.4.21.43]
  CFI (113255559): complement factor I [K01333; EC 3.4.21.45]
  CFD (113242706): complement factor D [K01334; EC 3.4.21.46]
  CFB (113243739): complement factor B [K01335; EC 3.4.21.47]
  PLAT (113245571): tissue-type plasminogen activator [K01343; EC 3.4.21.68]
  PROC (113263483): vitamin K-dependent protein C isoform X3 [K01344; EC 3.4.21.69]
  PLAU (113259193): urokinase-type plasminogen activator [K01348; EC 3.4.21.73]
  KNG1 (113253918): kininogen-1 isoform X1 [K03898]
  VWF (113257990): von Willebrand factor [K03900]
  F3 (113254382): tissue factor [K03901]
  F5 (113262860): coagulation factor V (labile factor) [K03902]
  FGA (113255773): fibrinogen alpha chain [K03903]
  FGB (113255441): fibrinogen beta chain [K03904]
  FGG (113255774): fibrinogen gamma chain isoform X1 [K03905]
  F13B (113242591): coagulation factor XIII B polypeptide [K03906]
  THBD (113246768): thrombomodulin [K03907]
  PROS1 (113249470): protein S [K03908]
  TFPI (113250680): tissue factor pathway inhibitor isoform X1 [K03909]
  113257917: alpha-2-macroglobulin-like [K03910]
  SERPINC1 (113262809): antithrombin-III [K03911]
  SERPIND1 (113247023): heparin cofactor 2 [K03912]
  SERPINA5 (113267309): plasma serine protease inhibitor [K03913]
  F2RL1 (113255187): proteinase-activated receptor 2 isoform X1 [K03914]
  F2R (123000074): proteinase-activated receptor 1 [K03914]
  BDKRB1 (113267298): B1 bradykinin receptor [K03915]
  BDKRB2 (113267297): B2 bradykinin receptor [K03916]
  F13A1 (113264421): coagulation factor XIII A chain [K03917; EC 2.3.2.13]
  SERPINE1 (113267839): plasminogen activator inhibitor 1 [K03982]
  SERPINF2 (113269129): alpha-2-antiplasmin [K03983]
  113267162: LOW QUALITY PROTEIN: alpha-1-antiproteinase 2-like [K03984]
  113267312: alpha-1-antitrypsin-like [K03984]
  PLAUR (113243488): urokinase plasminogen activator surface receptor [K03985]
  C1QA (113268538): complement C1q subcomponent subunit A [K03986]
  C1QB (113268536): complement C1q subcomponent subunit B [K03987]
  C1QC (113268537): complement C1q subcomponent subunit C [K03988]
  113243734: complement C4-A-like [K03989]
  C3 (113242886): complement C3 [K03990]
  MBL2 (113258924): mannose-binding protein C [K03991]
  MASP1 (113253785): mannan-binding lectin serine protease 1 isoform X1 [K03992; EC 3.4.21.-]
  MASP2 (113270516): mannan-binding lectin serine protease 2 isoform X1 [K03993; EC 3.4.21.104]
  C5 (113266354): complement C5 [K03994]
  C6 (113260935): complement component 6 [K03995]
  C7 (113260932): complement component 7 [K03996]
  C8A (113254616): complement component 8 subunit alpha [K03997]
  C8B (113254615): complement component 8 subunit beta [K03998]
  C9 (113260919): complement component 9 [K04000]
  SERPING1 (113246553): plasma protease C1 inhibitor [K04001]
  C4BPA (113242607): C4b-binding protein alpha chain [K04002]
  C4BPB (113242606): C4b-binding protein beta chain [K04003]
  CFH (113242459): complement factor H isoform X3 [K04004]
  125283496: complement factor H-like isoform X2 [K04004]
  CD55 (113242611): complement decay-accelerating factor isoform X1 [K04006]
  125283452: membrane cofactor protein-like isoform X1 [K04007]
  130541820: membrane cofactor protein-like isoform X1 [K04007]
  CD59 (113265058): CD59 glycoprotein [K04008]
  C3AR1 (113257930): C3a anaphylatoxin chemotactic receptor [K04009]
  C5AR1 (113243378): C5a anaphylatoxin chemotactic receptor 1 [K04010]
  CR2 (113242610): complement receptor type 2 isoform X4 [K04012]
  F2RL2 (113255191): proteinase-activated receptor 3 isoform X1 [K04235]
  F2RL3 (113256662): proteinase-activated receptor 4 [K04236]
  VTN (113269030): vitronectin [K06251]
  ITGAM (113267723): integrin alpha-M isoform X1 [K06461]
  ITGAX (113267724): integrin alpha-X [K06462]
  ITGB2 (113250821): integrin beta-2 [K06464]
  PROCR (113258532): endothelial protein C receptor [K06557]
  SERPINE2 (113250395): glia-derived nexin [K16643]
  CLU (113269954): clusterin [K17252]
  SERPINB2 (113253164): plasminogen activator inhibitor 2 [K19821]
  VSIG4 (113246902): V-set and immunoglobulin domain-containing protein 4 [K19822]
  113262765: complement factor H-related protein 1/2/3 [K23815]
  CFHR5 (113242592): complement factor H-related protein 5 [K23817]
  ADTRP (113264456): androgen-dependent TFPI-regulating protein [K29010]

This pathway is Complement and coagulation cascades - Ursus arctos (brown bear).
KEGG pathway uah04610
Class: Organismal Systems > Immune system
